Exchange and demand reactions in Wolbachia endosymbiont of Drosophila simulans wNo
Subsystem of EMBL GEMs Wolbachia endosymbiont of Drosophila simulans wNo, a genome-scale metabolic model of Wolbachia endosymbiont of Drosophila simulans wNo. It holds 101 reactions.

Boundary reactions, extracellular space, both ways: H2O; H+; L-Leucine; L-alanine-D-glutamate-meso-2,6-diaminoheptanedioate; 4-Aminobenzoate; 4-Hydroxybenzoate; L-Alanine; Chloride; L-alanine-D-glutamate-meso-2,6-diaminoheptanedioate-D-alanine; 4-Aminobutanoate; Acetoacetate; Acetaldehyde; Acetate; Phosphate; Ammonium; 2-Oxoglutarate; D-Alanine; Glycine; L-Arginine; AMP; Cys-Gly; N-Acetyl-D-glucosamine(anhydrous)N-Acetylmuramic acid; D Arabinose; Fe3+; L-Lysine; Ornithine; L-Aspartate; L-Phenylalanine; Potassium; L-Proline; Benzoate; Calcium; Citrate; Magnesium; Mn2+; Co2+; Zinc; Succinate; Cold adapted KDO(2)-lipid (A); CMP; CO2; Coenzyme A; Cu2+; O2; L-Glutamate; D-Lactate; D-Serine; Fe2+; Enterochelin; Fe-enterobactin; Folate; D-Glucose 1-phosphate; Sn-Glycero-3-phosphoethanolamine; Glycerophosphoglycerol; Beta D-Galactose; D-Glucuronate; D-Glutamate; Glycerol 3-phosphate; Glycine betaine; Glycolate; Glycerol; GMP; Guanine; Hydrogen sulfide; L-Histidine; 4-Hydroxyphenylacetate; Hexanoate (n-C6:0); L-Isoleucine; Myo-Inositol; D-Mannose 1-phosphate; Two linked disacharide pentapeptide murein units (uncrosslinked, middle of chain); Two disacharide linked murein units, pentapeptide crosslinked tetrapeptide (A2pm->D-ala) (middle of chain); Three disacharide linked murein units (pentapeptide crosslinked tetrapeptide (A2pm->D-ala) tetrapeptide corsslinked tetrapeptide (A2pm->D-ala)) (middle of chain); Two disacharide linked murein units, tetrapeptide corsslinked tetrapeptide (A2pm->D-ala) (middle of chain); Three disacharide linked murein units (tetrapeptide crosslinked tetrapeptide (A2pm->D-ala) & tetrapeptide corsslinked tetrapeptide (A2pm->D-ala)) (middle of chain); Two linked disacharide pentapeptide and tetrapeptide murein units (uncrosslinked, middle of chain); Two linked disacharide tetrapeptide murein units (uncrosslinked, middle of chain); Two linked disacharide tetrapeptide and tripeptide murein units (uncrosslinked, middle of chain); Two linked disacharide pentapeptide and tripeptide murein units (uncrosslinked, middle of chain); L-Methionine; NMN; Nitrite; Nitrate; Phthiocerol dimycocerosate A (Mtb); D-O-Phosphoserine; Pyruvate; Sulfate; L-Tryptophan; L-Valine; Ribitol; Salmochelin-S4-Fe-III; Salmochelin-S4; Shikimate; Sulfur; Thiamin; L-Threonine O-3-phosphate.
Boundary reactions, cytosol, leaves the system: 2-Octaprenyl-6-hydroxyphenol; 4-Hydroxy-benzyl alcohol; 5'-deoxyribose; Heme O; Lipoate (protein bound).